A KEGG organism pathway
Organism: Streptomyces roseirectus (Prokaryotes > Bacteria > Actinomycetota > Streptomyces)
Projected from a reference pathway through KEGG orthologs, so not all of it need apply to this organism.

[Reactions]
* 1-Hydroxymethylnaphthalene => 1-Naphthaldehyde. 1-Hydroxymethylnaphthalene + NAD+ <=> 1-Naphthaldehyde + NADH + H+ (R06917, EC 1.1.1.1). Catalysed by alcohol dehydrogenase: IAG44_04140; S-(hydroxymethyl)glutathione dehydrogenase / alcohol dehydrogenase: IAG44_28605; acetaldehyde dehydrogenase / alcohol dehydrogenase: adhE (IAG44_04870); alcohol dehydrogenase, propanol-preferring: IAG44_01325, IAG44_01550.
* (2-Naphthyl)methanol => 2-Naphthaldehyde. (2-Naphthyl)methanol + NAD+ <=> 2-Naphthaldehyde + NADH + H+ (R06927, EC 1.1.1.1). Catalysed by alcohol dehydrogenase: IAG44_04140; S-(hydroxymethyl)glutathione dehydrogenase / alcohol dehydrogenase: IAG44_28605; acetaldehyde dehydrogenase / alcohol dehydrogenase: adhE; alcohol dehydrogenase, propanol-preferring: IAG44_01325, IAG44_01550.

Name of this pathway: Naphthalene degradation - Streptomyces roseirectus
KEGG pathway sroi00626
Class: Metabolism > Xenobiotics biodegradation and metabolism
